One subsystem of EMBL GEMs Acinetobacter apis ANC 5114, a genome-scale metabolic model of Acinetobacter apis ANC 5114: 7 reactions and 7 genes.
The model file names no subsystems; reactions are grouped by the subsystem or pathway that their identifiers have in BiGG, VMH, KEGG or MetaCyc, so a group may be only a fragment of its pathway.

1. Glycerate kinase, EC 2.7.1.31
   ATP + (R)-Glycerate -> D-Glycerate 2-phosphate + ADP + H+  (cytosol)

2. Phosphoglycerate dehydrogenase, EC 1.1.1.95
   3-Phospho-D-glycerate + Nicotinamide adenine dinucleotide -> 3-Phosphohydroxypyruvate + H+ + Nicotinamide adenine dinucleotide - reduced  (cytosol)
   Genes: WP_088823721.1

3. Phosphoserine transaminase, EC 2.6.1.52
   3-Phosphohydroxypyruvate + L-Glutamate -> 2-Oxoglutarate + O-Phospho-L-serine  (cytosol)
   Genes: WP_088822969.1

4. Phosphoserine phosphatase (L-serine), EC 3.1.3.3
   H2O + O-Phospho-L-serine -> Phosphate + L-Serine  (cytosol)
   Genes: WP_088822568.1 or WP_088823485.1 or WP_088823649.1

5. Glycine hydroxymethyltransferase, reversible, EC 2.1.2.1
   L-Serine + 5,6,7,8-Tetrahydrofolate <-> Glycine + H2O + 5,10-Methylenetetrahydrofolate  (cytosol)
   Genes: WP_088823021.1

6. Glycine C-acetyltransferase, EC 2.3.1.37
   Acetyl-CoA + Glycine <-> L-2-Amino-3-oxobutanoate + Coenzyme A  (cytosol)

7. L-serine deaminase, EC 4.3.1.19
   L-Serine -> Ammonium + Pyruvate  (cytosol)
   Genes: WP_088822731.1

Genes: WP_088823021.1, WP_088823721.1, WP_088822969.1, WP_088822568.1, WP_088823485.1, WP_088823649.1, WP_088822731.1

Subsystem: Glycine and Serine Metabolism